Photosynthesis > photophosphorylation > photosystem II > repair and reassembly cycle > assembly factor (LQY1)
Ananas comosus, MapMan bin assignment (PLAZA 5.0)

Identifier: 1.1.1.4.9
Parent bin: Photosynthesis > photophosphorylation > photosystem II > repair and reassembly cycle

Genes assigned to this bin (1):
- LOC109714501 (protein disulfide-isomerase LQY1, chloroplastic)
